S-adenosyl-L-methionine biosynthesis in Sinimarinibacterium flocculans

Class: Amino-acid biosynthesis. Proteins placed by automatic annotation (unreviewed entries).

Sub-pathway: S-adenosyl-L-methionine from L-methionine
Step 1 of 1: methionine adenosyltransferase (EC 2.5.1.6). Genes: metK (C8D93_103349, A0A318EB85)
  L-methionine + ATP + H2O = S-adenosyl-L-methionine + phosphate + diphosphate [RHEA:21080]
